Organism: Methanoplanus endosymbiosus DSM 3599, genome GCF_024662215.1 (Euryarchaeota); 5 of 9 orthologous groups of one pathway present.

- UbiA, 4-hydroxybenzoate polyprenyltransferase (COG0382; EC 2.5.1.39): L6E24_RS11660 (WP_257742149.1, 285 aa)
  an all-trans-polyprenyl diphosphate + 4-hydroxybenzoate = a 4-hydroxy-3-(all-trans-polyprenyl)benzoate + diphosphate
- UbiD, 3-polyprenyl-4-hydroxybenzoate decarboxylase catalytic subunit (COG0043; EC 4.1.1.98): L6E24_RS01035 (WP_257742884.1, 413 aa)
  a 4-hydroxy-3-(all-trans-polyprenyl)benzoate + H(+) = a 2-(all-trans-polyprenyl)phenol + CO2
- UbiX, 3-polyprenyl-4-hydroxybenzoate decarboxylase partner subunit (COG0163; EC 2.5.1.129): L6E24_RS01030 (WP_257742883.1, 181 aa)
  dimethylallyl phosphate + FMNH2 = prenylated FMNH2 + phosphate
- AarF, Probable protein kinase of UbiI (COG0661): L6E24_RS07855 (WP_257741439.1, 548 aa)
- UbiG, 2-polyprenyl-6-hydroxyphenol methylase (COG2227; EC 2.1.1.222): L6E24_RS09800 (WP_257741807.1, 298 aa)
  a 3-(all-trans-polyprenyl)benzene-1,2-diol + S-adenosyl-L-methionine = a 2-methoxy-6-(all-trans-polyprenyl)phenol + S-adenosyl-L-homocysteine + H(+)
Not found in this genome: UbiC (COG3161), UbiH (COG0654), COQ7 (COG2941), COQ4 (COG5031)

Pathway or system: Ubiquinone biosynthesis.
